Pentose phosphate pathway in Polynucleobacter asymbioticus QLW-P1DMWA-1

Class: Carbohydrate degradation. Proteins placed by automatic annotation (unreviewed entries).

Sub-pathway: D-glyceraldehyde 3-phosphate and beta-D-fructose 6-phosphate from D-ribose 5-phosphate and D-xylulose 5-phosphate (non-oxidative stage)
Step 2 of 3: transaldolase (EC 2.2.1.2). Genes: tal (Pnuc_1265, A4SYB5)
  D-sedoheptulose 7-phosphate + D-glyceraldehyde 3-phosphate = D-erythrose 4-phosphate + beta-D-fructose 6-phosphate [RHEA:17053]
